Cellular respiration > oxidative phosphorylation
Amborella trichopoda, MapMan bin assignment (PLAZA 5.0)

Identifier: 2.4
Parent bin: Cellular respiration
Child terms with annotated genes: Cellular respiration > oxidative phosphorylation > NADH dehydrogenase complex (39); Cellular respiration > oxidative phosphorylation > alternative NAD(P)H dehydrogenase activities (8); Cellular respiration > oxidative phosphorylation > cytochrome c reductase complex (12); Cellular respiration > oxidative phosphorylation > cytochrome c (7); Cellular respiration > oxidative phosphorylation > cytochrome c oxidase complex (15); Cellular respiration > oxidative phosphorylation > ATP synthase complex (14)

Cellular respiration > oxidative phosphorylation > NADH dehydrogenase complex (39):
ATR0099G008, ATR0105G007, ATR0118G003, ATR0149G005, ATR0174G019, ATR0208G034, ATR0564G257, ATR0564G372, ATR0568G059, ATR0568G082, ATR0580G246, ATR0582G276, ATR0582G290, ATR0602G127, ATR0605G299, ATR0605G353, ATR0609G030, ATR0626G207, ATR0661G361, ATR0665G595, ATR0665G648, ATR0680G026, ATR0721G079, ATR0721G154, ATR0721G175,
ATR0733G183, ATR0736G077, ATR0739G156, ATR0763G077, ATR0763G079, ATR0763G104, ATR0787G052, ATR0796G245, ATR0807G170, ATR0829G044, ATR0829G118, ATR1089G102, ATR1096G082, ATR1125G038

Cellular respiration > oxidative phosphorylation > alternative NAD(P)H dehydrogenase activities (8):
- ATR0782G153
- ATR0681G171
- ATR0829G151
- ATR0693G094
- ATR0693G126
- ATR0665G153
- ATR0693G339
- ATR0618G194

Cellular respiration > oxidative phosphorylation > cytochrome c reductase complex (12):
ATR0681G210, ATR0064G024, ATR1127G135, ATR0737G081, ATR0083G053, ATR0772G211, ATR0772G203, ATR0736G063, ATR0705G065, ATR0749G047, ATR0796G241, ATR0071G015

Cellular respiration > oxidative phosphorylation > cytochrome c (7):
ATR1173G002, ATR0605G320, ATR1173G003, ATR1089G107, ATR0315G131, ATR0680G235, ATR0693G113

Cellular respiration > oxidative phosphorylation > cytochrome c oxidase complex (15):
ATR0564G473, ATR0815G048, ATR0684G146, ATR0736G058, ATR0751G112, ATR0763G099, ATR0796G328, ATR0757G130, ATR0329G030, ATR1153G069, ATR0767G115, ATR0568G005, ATR0580G143, ATR0712G037, ATR0626G272

Cellular respiration > oxidative phosphorylation > ATP synthase complex (14):
ATR0099G063, ATR0155G001, ATR0580G305, ATR0582G115, ATR0605G205, ATR0665G582, ATR0691G262, ATR0693G204, ATR0712G057, ATR0730G108, ATR0789G008, ATR0807G043, ATR1089G144, ATR1158G031
